Pathway: pirenzepine pharmacodynamics pathway
Species: Mus musculus
Database: Rat Genome Database Pathway Ontology annotations
Description: The pathway of pirenzepine-target interaction and of the biochemical or physiological responses to drug.  Genetic variations can cause differences in the response of the organism to the drug.
Identifier: PW:0001884
Parent terms: is a pirenzepine drug pathway
Evidence codes: ISO sequence orthology

Genes annotated directly: ISO from SMPDB (10):
- Atp4a (ATPase, H+/K+ exchanging, gastric, alpha polypeptide)
- Atp4b (ATPase, H+/K+ exchanging, beta polypeptide)
- Ca1 (carbonic anhydrase 1)
- Cckbr (cholecystokinin B receptor)
- Chrm3 (cholinergic receptor, muscarinic 3, cardiac)
- Gast (gastrin)
- Hrh2 (histamine receptor H2)
- Slc26a3 (solute carrier family 26, member 3)
- Sst (somatostatin)
- Sstr4 (somatostatin receptor 4)
